Beta-alanine biosynthesis in Esox lucius

Class: Amino-acid biosynthesis. Proteins placed by automatic annotation (unreviewed entries).

Member: dihydropyrimidine dehydrogenase (NADP(+)) (EC 1.3.1.2). Genes: ENSELUG00000002581.3 (A0A3P8X8W9)
  5,6-dihydrouracil + NADP(+) = uracil + NADPH + H(+) [RHEA:18093]
  5,6-dihydrothymine + NADP(+) = thymine + NADPH + H(+) [RHEA:58284]
Member: dihydropyrimidine dehydrogenase (NADP(+)) (EC 1.3.1.2). Genes: ENSELUG00000002581.3 (A0A3P8XBN5)
  5,6-dihydrothymine + NADP(+) = thymine + NADPH + H(+) [RHEA:58284]
  5,6-dihydrouracil + NADP(+) = uracil + NADPH + H(+) [RHEA:18093]
